Pathway: ECM-receptor interaction - Oryctolagus cuniculus (rabbit)
KEGG pathway ocu04512
Organism: Oryctolagus cuniculus (rabbit) (Eukaryotes > Animals > Mammals > Lagomorpha)
Derived from the reference map by orthology, which does not show that the pathway is active here.
Class: Environmental Information Processing > Signaling molecules and interaction

The extracellular matrix (ECM) consists of a complex mixture of structural and functional macromolecules and serves an important role in tissue and organ morphogenesis and in the maintenance of cell and tissue structure and function. Specific interactions between cells and the ECM are mediated by transmembrane molecules, mainly integrins and perhaps also proteoglycans, CD36, or other cell-surface-associated components. These interactions lead to a direct or indirect control of cellular activities such as adhesion, migration, differentiation, proliferation, and apoptosis. In addition, integrins function as mechanoreceptors and provide a force-transmitting physical link between the ECM and the cytoskeleton. Integrins are a family of glycosylated, heterodimeric transmembrane adhesion receptors that consist of noncovalently bound alpha- and beta-subunits.

Interactions and regulation (reference wiring, genes placed by orthology):
Key: -> activation, -| inhibition, => induced expression, =| repressed expression, --- binding, -+- dissociation, ..> indirect effect, -/- lost interaction, ... state change.
COL1A2 group (COL1A2, COL1A1, COL2A1, COL4A6, COL4A5, COL4A4, COL4A1, COL4A2, COL4A3, COL6A6, COL6A5, COL6A1, COL6A2, COL6A3, COL9A2, COL9A3, COL9A1) -> the complex of ITGB1 + ITGA1
LAMC1 group (LAMC1, LAMB1, LAMA2, LAMA1, LAMA3, LAMA5, LAMA4, LAMB2, LAMB3, LAMC3) -> the complex of ITGB1 + ITGA1
COL1A2 group -> the complex of ITGA2 + ITGB1
LAMC1 group -> the complex of ITGA2 + ITGB1
FN1 -> the complex of ITGA8 + ITGB1
VTN -> the complex of ITGA8 + ITGB1
TNC group (TNC, TNR, TNN, TNXB, 127488898 [TN]) -> the complex of ITGA8 + ITGB1
the complex of NPNT + FREM1/FREM2 + FRAS1 -> the complex of ITGA8 + ITGB1
VTN -> the complex of ITGAV + ITGB3
FN1 -> the complex of ITGAV + ITGB3
VWF -> the complex of ITGAV + ITGB3
SPP1 -> the complex of ITGAV + ITGB3
IBSP -> the complex of ITGAV + ITGB3
DMP1 -> the complex of ITGAV + ITGB3
MEPE -> the complex of ITGAV + ITGB3
COL1A2 group -> CD44
CD44 is linked to Hyaluronic acid via Hyaluronic acid
FN1 -> CD44
LAMC1 group -> CD44
COL1A2 group -> SDC1/SDC4
FN1 -> SDC1/SDC4
CHAD -> the complex of ITGA2 + ITGB1
LAMC1 group -> the complex of ITGA3 + ITGB1
RELN -> the complex of ITGA3 + ITGB1
THBS1 group (THBS1, THBS3, THBS4, THBS2) -> the complex of ITGA3 + ITGB1
COL1A2 group -> the complex of ITGA3 + ITGB1
TNC group -> the complex of ITGA9/100339625 [ITGA9] + ITGB1
SPP1 -> the complex of ITGA9/100339625 [ITGA9] + ITGB1
COL1A2 group -> the complex of ITGA9/100339625 [ITGA9] + ITGB1
LAMC1 group -> the complex of ITGA9/100339625 [ITGA9] + ITGB1
TNC group -> the complex of ITGAV + ITGB3
THBS1 group -> the complex of ITGAV + ITGB3
VTN -> the complex of ITGA2B + ITGB3
FN1 -> the complex of ITGA2B + ITGB3
VWF -> the complex of ITGA2B + ITGB3
THBS1 group -> the complex of ITGA2B + ITGB3
THBS1 group -> SDC1/SDC4
TNC group -> SDC1/SDC4
LAMC1 group -> SV2B group (SV2B, SV2A, SV2C, 127482733 [SV2])
FN1 -> the complex of ITGA3 + ITGB1
FN1 -> the complex of ITGA4 + ITGB1
SPP1 -> the complex of ITGA4 + ITGB1
COL1A2 group -> the complex of ITGA10 + ITGB1
COL1A2 group -> the complex of ITGA11 + ITGB1
FN1 -> the complex of ITGAV + ITGB1
VTN -> the complex of ITGAV + ITGB5
IBSP -> the complex of ITGAV + ITGB5
SPP1 -> the complex of ITGAV + ITGB5
FN1 -> the complex of ITGB6 + ITGAV
THBS1 group -> CD36
VWF -> the complex of GP9 + GP1BB + GP1BA + GP5
FN1 -> the complex of ITGA5 + ITGB1
LAMC1 group -> the complex of ITGA6 + ITGB1
SPP1 -> the complex of ITGAV + ITGB1
VTN -> the complex of ITGAV + ITGB1
DSPP -> the complex of ITGAV + ITGB1
TNC group -> the complex of ITGB6 + ITGAV
COL1A2 group -> the complex of ITGB8 + ITGAV
FN1 -> the complex of ITGB8 + ITGAV
LAMC1 group -> the complex of ITGB8 + ITGAV
DSPP -> the complex of ITGB6 + ITGAV
LAMC1 group -> DAG1
AGRN -> DAG1
HSPG2 -> DAG1
THBS1 group -> CD47/103350560 [CD47]
LAMC1 group -> the complex of ITGA7/127487418 [ITGA7] + ITGB1
FN1 -> the complex of ITGA4 + ITGB7
VTN -> the complex of ITGB8 + ITGAV
LAMC1 group -> the complex of ITGB4 + ITGA6
HMMR is linked to Hyaluronic acid via Hyaluronic acid

Genes:
ITGA6 (100008642): integrin subunit alpha 6 [K06485]
ITGA2B (100008734): integrin subunit alpha 2b [K06476]
ITGB3 (100008735): integrin subunit beta 3 [K06493]
CD36 (100008825): CD36 molecule [K06259]
ITGB1 (100008898): integrin subunit beta 1 [K05719]
ITGAV (100008956): integrin subunit alpha V [K06487]
SPP1 (100008982): secreted phosphoprotein 1 [K06250]
COL1A2 (100008997): collagen type I alpha 2 chain [K06236]
COL2A1 (100009005): collagen type II alpha 1 chain [K19719]
VTN (100009128): vitronectin [K06251]
ITGB8 (100009141): integrin subunit beta 8 [K06591]
VWF (100009165): von Willebrand factor [K03900]
ITGA5 (100009172): integrin subunit alpha 5 [K06484]
DAG1 (100009278): dystroglycan 1 precursor [K06265]
LAMB2 (100009388): laminin subunit beta 2 [K06243]
ITGB4 (100101587): integrin subunit beta 4 [K06525]
NPNT (100101608): nephronectin [K06824]
ITGA2 (100101621): integrin subunit alpha 2 [K06481]
CD44 (100301546): CD44 antigen isoform X11 [K06256]
TNC (100301551): tenascin [K06252]
FN1 (100328589): fibronectin 1 [K05717]
ITGB6 (100338232): integrin subunit beta 6 [K06589]
COL4A6 (100338437): collagen type IV alpha 6 chain [K06237]
SDC1 (100338470): syndecan-1 [K06257]
COL9A2 (100338915): collagen type IX alpha 2 chain [K08131]
100339625: integrin alpha-9 [K06585]
COL6A6 (100339915): collagen type VI alpha 6 chain [K06238]
ITGA10 (100340248): integrin subunit alpha 10 [K06586]
HSPG2 (100340334): heparan sulfate proteoglycan 2 [K06255]
FREM1 (100340366): FRAS1-related extracelluar matrix protein 1/2 [K23380]
GP9 (100340400): platelet glycoprotein IX [K06263]
COL6A5 (100340417): collagen type VI alpha 5 chain [K06238]
COL9A3 (100340815): collagen type IX alpha 3 chain [K08131]
RELN (100341603): reelin [K06249; EC 3.4.21.-]
SV2B (100342160): MFS transporter, VNT family, synaptic vesicle glycoprotein 2 [K06258]
ITGA1 (100342711): integrin subunit alpha 1 [K06480]
LAMB3 (100342905): laminin subunit beta 3 [K06244]
MEPE (100343666): matrix extracellular phosphoglycoprotein [K26442]
THBS3 (100343910): thrombospondin 3 [K04659]
COL6A1 (100343947): collagen type VI alpha 1 chain [K06238]
ITGA11 (100344251): integrin subunit alpha 11 [K06587]
IBSP (100344425): integrin binding sialoprotein [K06253]
DMP1 (100345183): dentin matrix acidic phosphoprotein 1 [K23328]
GP5 (100345518): platelet glycoprotein V [K06260]
ITGA7 (100346005): integrin subunit alpha 7 [K06583]
ITGA4 (100346103): integrin subunit alpha 4 [K06483]
LAMA3 (100346886): laminin subunit alpha 3 [K06240]
DSPP (100347075): dentin sialophosphoprotein [K23573]
TNR (100347324): tenascin R [K06252]
CHAD (100347341): chondroadherin [K06248]
COL1A1 (100347598): collagen type I alpha 1 chain [K06236]
ITGA3 (100348594): integrin subunit alpha 3 [K06482]
SV2A (100349415): MFS transporter, VNT family, synaptic vesicle glycoprotein 2 [K06258]
GP1BA (100349951): platelet glycoprotein Ib alpha chain [K06261]
THBS1 (100350430): thrombospondin 1 [K16857]
LAMA2 (100350500): laminin subunit alpha 2 [K05637]
ITGB7 (100350557): integrin subunit beta 7 [K06590]
SV2C (100350796): MFS transporter, VNT family, synaptic vesicle glycoprotein 2 [K06258]
ITGA8 (100351181): integrin subunit alpha 8 [K06584]
LAMC1 (100351387): laminin subunit gamma-1 [K05635]
SDC4 (100352455): syndecan 4 [K16338]
ITGB5 (100353546): integrin subunit beta 5 [K06588]
HMMR (100353907): hyaluronan mediated motility receptor isoform X1 [K06267]
CD47 (100355470): leukocyte surface antigen CD47 isoform X1 [K06266]
TNN (100356305): tenascin N [K06252]
COL6A2 (100356474): collagen type VI alpha 2 chain [K06238]
THBS4 (100357137): thrombospondin 4 [K04659]
TNXB (100357231): tenascin XB [K06252]
COL4A5 (100357427): collagen type IV alpha 5 chain [K06237]
LAMA1 (100357482): laminin subunit alpha 1 [K05637]
COL4A4 (100357900): collagen type IV alpha 4 chain [K06237]
FREM2 (100357948): FRAS1-related extracelluar matrix protein 1/2 [K23380]
THBS2 (100357972): thrombospondin 2 [K04659]
COL4A1 (100358256): collagen type IV alpha 1 chain [K06237]
FRAS1 (100358450): extracelluar matrix protein FRAS1 [K23379]
COL4A2 (100358522): collagen type IV alpha 2 chain [K06237]
LAMB1 (100358679): laminin subunit beta 1 [K05636]
LAMC3 (103345292): laminin subunit gamma 3 [K06247]
COL6A3 (103345754): collagen type VI alpha 3 chain [K06238]
AGRN (103347121): agrin [K06254]
LAMA5 (103347398): laminin subunit alpha 5 [K06240]
COL9A1 (103349793): collagen type IX alpha 1 chain [K08131]
ITGA9 (103350383): integrin subunit alpha 9 [K06585]
103350560: leukocyte surface antigen CD47 isoform X2 [K06266]
COL4A3 (108176892): collagen type IV alpha 3 chain [K06237]
LAMA4 (108177458): laminin subunit alpha 4 [K06241]
127482733: MFS transporter, VNT family, synaptic vesicle glycoprotein 2 [K06258]
127487418: integrin alpha 7 [K06583]
GP1BB (127488341): platelet glycoprotein Ib beta chain [K06262]
127488898: LOW QUALITY PROTEIN: tenascin-X-like [K06252]

Compounds on the reference map, across all species:
Hyaluronic acid

Related pathways:
Focal adhesion

References:
van der Flier A and Sonnenberg A. Function and interactions of integrins. Cell Tissue Res 305:285-98 (2001) doi:10.1007/s004410100417
Reddy KV and Mangale SS. Integrin receptors: the dynamic modulators of endometrial function. Tissue Cell 35:260-73 (2003) doi:10.1016/S0040-8166(03)00039-9
Milner R and Campbell IL. The integrin family of cell adhesion molecules has multiple functions within the CNS. J Neurosci Res 69:286-91 (2002) doi:10.1002/jnr.10321
Cichy J and Pure E. The liberation of CD44. J Cell Biol 161:839-43 (2003) doi:10.1083/jcb.200302098
Elenius K and Jalkanen M. Function of the syndecans--a family of cell surface proteoglycans. J Cell Sci 107 ( Pt 11):2975-82 (1994) PMID:7698997
Son YJ et al. The synaptic vesicle protein SV2 is complexed with an alpha5-containing laminin on the nerve terminal surface. J Biol Chem 275:451-60 (2000) doi:10.1074/jbc.275.1.451
Sid B et al. Thrombospondin 1: a multifunctional protein implicated in the regulation of tumor growth. Crit Rev Oncol Hematol 49:245-58 (2004) doi:10.1016/j.critrevonc.2003.09.009
Canobbio I et al. Signalling through the platelet glycoprotein Ib-V-IX complex. Cell Signal 16:1329-44 (2004) doi:10.1016/j.cellsig.2004.05.008
Nieswandt B et al. Glycoprotein VI but not alpha2beta1 integrin is essential for platelet interaction with collagen. EMBO J 20:2120-30 (2001) doi:10.1093/emboj/20.9.2120
Martin PT. Dystroglycan glycosylation and its role in matrix binding in skeletal muscle. Glycobiology 13:55R-66R (2003) doi:10.1093/glycob/cwg076
Toole BP. Hyaluronan: from extracellular glue to pericellular cue. Nat Rev Cancer 4:528-39 (2004) doi:10.1038/nrc1391
Bosman FT and Stamenkovic I. Functional structure and composition of the extracellular matrix. J Pathol 200:423-8 (2003) doi:10.1002/path.1437
van der Ven AT et al. Novel Insights into the Pathogenesis of Monogenic Congenital Anomalies of the Kidney and Urinary Tract. J Am Soc Nephrol 29:36-50 (2018) doi:10.1681/ASN.2017050561
